L-methionine biosynthesis via salvage pathway in Enterovibrio norvegicus FF-454

Class: Amino-acid biosynthesis. Proteins placed by automatic annotation (unreviewed entries).

Sub-pathway: S-methyl-5-thio-alpha-D-ribose 1-phosphate from S-methyl-5'-thioadenosine (hydrolase route)
Step 1 of 2: adenosylhomocysteine nucleosidase (EC 3.2.2.9); methylthioadenosine nucleosidase (EC 3.2.2.16). Genes: mtnN (A1OK_05570, A0A1E5BWL4)
  S-methyl-5'-thioadenosine + H2O = 5-(methylsulfanyl)-D-ribose + adenine [RHEA:13617]
  S-adenosyl-L-homocysteine + H2O = S-(5-deoxy-D-ribos-5-yl)-L-homocysteine + adenine [RHEA:17805]
  5'-deoxyadenosine + H2O = 5-deoxy-D-ribose + adenine [RHEA:29859]
